# C5-Branched dibasic acid metabolism - Oceanicaulis alexandrii
KEGG pathway oax00660
Organism: Oceanicaulis alexandrii (Prokaryotes > Bacteria > Alphaproteobacteria > Oceanicaulis)
Projected from a reference pathway through KEGG orthologs, so not all of it need apply to this organism.
Only part of this genome's gene assignments is listed here.
Class: Metabolism > Carbohydrate metabolism

[Isoleucine biosynthesis, pyruvate => 2-oxobutanoate (module M00535, partly present)]
1. Pyruvate => (R)-2-Methylmalate. Reaction R07399.
2. (R)-2-Methylmalate <=> 2-Methylmaleate. (R)-2-Methylmalate <=> 2-Methylmaleate + H2O (R03896, EC 4.2.1.35). Catalysed by 3-isopropylmalate/(R)-2-methylmalate dehydratase large subunit: leuC (ABWI01_10215); 3-isopropylmalate/(R)-2-methylmalate dehydratase small subunit: leuD (ABWI01_10220).
3. 2-Methylmaleate <=> D-erythro-3-Methylmalate. 2-Methylmaleate + H2O <=> D-erythro-3-Methylmalate (R03898, EC 4.2.1.35). Catalysed by 3-isopropylmalate/(R)-2-methylmalate dehydratase large subunit: leuC; 3-isopropylmalate/(R)-2-methylmalate dehydratase small subunit: leuD.
4. D-erythro-3-Methylmalate <=> 2-Oxobutanoate. 2-Oxobutanoate + CO2 + NADH + H+ <=> D-erythro-3-Methylmalate + NAD+ (R00994, EC 1.1.1.85). Catalysed by 3-isopropylmalate dehydrogenase: leuB (ABWI01_10225).

[Further reactions]
Pyruvate => (S)-2-Acetolactate. (S)-2-Acetolactate + CO2 <=> 2 Pyruvate (R00226, EC 2.2.1.6). Catalysed by acetolactate synthase I/II/III large subunit: ABWI01_01905, ilvG (ABWI01_10195); acetolactate synthase II small subunit: ABWI01_10200.
Itaconate <=> Itaconyl-CoA. ATP + Itaconate + CoA <=> ADP + Orthophosphate + Itaconyl-CoA (R02404, EC 6.2.1.5). Catalysed by succinyl-CoA synthetase alpha subunit: sucD (ABWI01_09890); succinyl-CoA synthetase beta subunit: sucC (ABWI01_09885).
